A KEGG organism pathway
Organism: Actinobaculum sp. 313 (Prokaryotes > Bacteria > Actinomycetota > Actinobaculum)
Projected from a reference pathway through KEGG orthologs, so not all of it need apply to this organism.

Genes
DDD63_11750: single-stranded DNA-binding protein [K03111]
DDD63_08455: hypothetical protein [K03111]
DDD63_09015: hypothetical protein [K03111]
DDD63_00015: DNA replication/repair protein RecF [K03629]
DDD63_05580: DNA repair protein RecO [K03584]
DDD63_01435: recombination protein RecR [K06187]
DDD63_06610: Holliday junction branch migration protein RuvA [K03550]
DDD63_06605: Holliday junction branch migration DNA helicase RuvB [K03551; EC 5.6.2.4]
DDD63_06615: crossover junction endodeoxyribonuclease RuvC [K01159; EC 3.1.21.10]
DDD63_11835: AAA family ATPase [K03655; EC 5.6.2.4]
DDD63_04980: ATP-dependent DNA helicase RecG [K03655; EC 5.6.2.4]
DDD63_00010: DNA polymerase III subunit beta [K02338; EC 2.7.7.7]
dnaX (DDD63_01425): DNA polymerase III subunit gamma/tau [K02343; EC 2.7.7.7]
DDD63_05450: DNA polymerase III subunit delta [K02340; EC 2.7.7.7]
DDD63_06855: 3'-5' exonuclease [K02342; EC 2.7.7.7]
DDD63_06910: DEDD exnuclease domain-containing protein [K02342; EC 2.7.7.7]
DDD63_03925: DNA polymerase III subunit epsilon [K02342; EC 2.7.7.7]
DDD63_06080: hypothetical protein [K04066; EC 5.6.2.4]

The pathway described above: Homologous recombination - Actinobaculum sp. 313
KEGG pathway actt03440
Class: Genetic Information Processing > Replication and repair

Homologous recombination (HR) is essential for the accurate repair of DNA double-strand breaks (DSBs), potentially lethal lesions. HR takes place in the late S-G2 phase of the cell cycle and involves the generation of a single-stranded region of DNA, followed by strand invasion, formation of a Holliday junction, DNA synthesis using the intact strand as a template, branch migration and resolution. It is investigated that RecA/Rad51 family proteins play a central role. The breast cancer susceptibility protein Brca2 and the RecQ helicase BLM (Bloom syndrome mutated) are tumor suppressors that maintain genome integrity, at least in part, through HR.
